Adenosylcobalamin biosynthesis in Desulfovibrio subterraneus

Class: Cofactor biosynthesis. Proteins placed by automatic annotation (unreviewed entries).

Sub-pathway: cob(II)yrinate a,c-diamide from sirohydrochlorin (anaerobic route)
Step 6 of 10: cobalt-precorrin-5B (C(1))-methyltransferase (EC 2.1.1.195). Genes: cbiD (DSM101010T_02100, A0A7J0BFA5)
  Co-precorrin-5B + S-adenosyl-L-methionine = Co-precorrin-6A + S-adenosyl-L-homocysteine [RHEA:26285]
Step 10 of 10: cobyrinate a,c-diamide synthase (glutamine-hydrolyzing) (EC 6.3.5.11). Genes: cobB-1 (DSM101010T_08440, A0A7J0BFL6), cbiA (DSM101010T_36140, A0A7J0BNL7)
  cob(II)yrinate + 2 L-glutamine + 2 ATP + 2 H2O = cob(II)yrinate a,c diamide + 2 L-glutamate + 2 ADP + 2 phosphate + 2 H(+) [RHEA:26289]

Sub-pathway: adenosylcobalamin from cob(II)yrinate a,c-diamide
Step 2 of 7: corrinoid adenosyltransferase (EC 2.5.1.17). Genes: cobO (DSM101010T_21000, A0A7J0BKR8)
  2 cob(II)yrinate a,c diamide + reduced [electron-transfer flavoprotein] + 2 ATP = 2 adenosylcob(III)yrinate a,c-diamide + 2 triphosphate + oxidized [electron-transfer flavoprotein] + 3 H(+) [RHEA:11528]
  2 cob(II)alamin + reduced [electron-transfer flavoprotein] + 2 ATP = 2 adenosylcob(III)alamin + 2 triphosphate + oxidized [electron-transfer flavoprotein] + 3 H(+) [RHEA:28671]
Step 5 of 7: adenosylcobinamide-phosphate guanylyltransferase (EC 2.7.7.62); adenosylcobinamide kinase (EC 2.7.1.156). Genes: DSM101010T_06400 (A0A7J0BGP4)
  adenosylcob(III)inamide phosphate + GTP + H(+) = adenosylcob(III)inamide-GDP + diphosphate [RHEA:22712]
  adenosylcob(III)inamide + ATP = adenosylcob(III)inamide phosphate + ADP + H(+) [RHEA:15769]
  adenosylcob(III)inamide + GTP = adenosylcob(III)inamide phosphate + GDP + H(+) [RHEA:15765]
Step 7 of 7: adenosylcobinamide-GDP ribazoletransferase (EC 2.7.8.26). Genes: cobS (DSM101010T_03080, A0A7J0BE08)
  alpha-ribazole 5'-phosphate + adenosylcob(III)inamide-GDP = adenosylcob(III)alamin 5'-phosphate + GMP + H(+) [RHEA:23560]
  alpha-ribazole + adenosylcob(III)inamide-GDP = adenosylcob(III)alamin + GMP + H(+) [RHEA:16049]

Not placed at a step:
Other members. Genes: cobQ (DSM101010T_04610, A0A7J0BEK5), cobL (DSM101010T_02090, A0A7J0BF51), cobM (DSM101010T_02060, A0A7J0BF85), cobJ (DSM101010T_08350, A0A7J0BFK7), cobI (DSM101010T_11100, A0A7J0BI01), cobD (DSM101010T_27520, A0A7J0BKZ5), cobH (DSM101010T_36150, A0A7J0BNJ9)
